# RNA processing > mRNA silencing > miRNA pathway > pri-miRNA recruitment factor (STV1)

Organism: Solanum lycopersicum
Source: MapMan bin assignment (PLAZA 5.0)

Genes assigned to this bin (3):
- LOC101249118 (large ribosomal subunit protein eL24)
- LOC101252133 (large ribosomal subunit protein eL24)
- Solyc10g083740.3

Identifier: 16.9.2.3
Parent bin: RNA processing > mRNA silencing > miRNA pathway
